Adenosylcobalamin biosynthesis in Rugamonas rivuli

Class: Cofactor biosynthesis. Proteins placed by automatic annotation (unreviewed entries).

Sub-pathway: cob(II)yrinate a,c-diamide from precorrin-2 (aerobic route)
Step 1 of 10: precorrin-2 C(20)-methyltransferase (EC 2.1.1.130). Genes: cobI (GEV01_24145, A0A843SDI3)
  precorrin-2 + S-adenosyl-L-methionine = precorrin-3A + S-adenosyl-L-homocysteine + H(+) [RHEA:16841]

Sub-pathway: cob(II)yrinate a,c-diamide from sirohydrochlorin (anaerobic route)
Step 6 of 10: cobalt-precorrin-5B (C(1))-methyltransferase (EC 2.1.1.195). Genes: cbiD (GEV01_24155, A0A843SP40)
  Co-precorrin-5B + S-adenosyl-L-methionine = Co-precorrin-6A + S-adenosyl-L-homocysteine [RHEA:26285]
Step 10 of 10: cobyrinate a,c-diamide synthase (glutamine-hydrolyzing) (EC 6.3.5.11). Genes: cbiA (GEV01_30345, A0A843SGR8)
  cob(II)yrinate + 2 L-glutamine + 2 ATP + 2 H2O = cob(II)yrinate a,c diamide + 2 L-glutamate + 2 ADP + 2 phosphate + 2 H(+) [RHEA:26289]

Sub-pathway: adenosylcobalamin from cob(II)yrinate a,c-diamide
Step 2 of 7: corrinoid adenosyltransferase (EC 2.5.1.17). Genes: cobO (GEV01_30350, A0A843SUK7)
  2 cob(II)yrinate a,c diamide + reduced [electron-transfer flavoprotein] + 2 ATP = 2 adenosylcob(III)yrinate a,c-diamide + 2 triphosphate + oxidized [electron-transfer flavoprotein] + 3 H(+) [RHEA:11528]
  2 cob(II)alamin + reduced [electron-transfer flavoprotein] + 2 ATP = 2 adenosylcob(III)alamin + 2 triphosphate + oxidized [electron-transfer flavoprotein] + 3 H(+) [RHEA:28671]
Step 5 of 7: adenosylcobinamide-phosphate guanylyltransferase (EC 2.7.7.62); adenosylcobinamide kinase (EC 2.7.1.156). Genes: cobU (GEV01_30340, A0A843SPS1)
  adenosylcob(III)inamide phosphate + GTP + H(+) = adenosylcob(III)inamide-GDP + diphosphate [RHEA:22712]
  adenosylcob(III)inamide + GTP = adenosylcob(III)inamide phosphate + GDP + H(+) [RHEA:15765]
  adenosylcob(III)inamide + ATP = adenosylcob(III)inamide phosphate + ADP + H(+) [RHEA:15769]
Step 7 of 7: adenosylcobinamide-GDP ribazoletransferase (EC 2.7.8.26). Genes: cobS (GEV01_30375, A0A843SP49)
  alpha-ribazole 5'-phosphate + adenosylcob(III)inamide-GDP = adenosylcob(III)alamin 5'-phosphate + GMP + H(+) [RHEA:23560]
  alpha-ribazole + adenosylcob(III)inamide-GDP = adenosylcob(III)alamin + GMP + H(+) [RHEA:16049]

Not placed at a step:
Member: threonine-phosphate decarboxylase (EC 4.1.1.81). Genes: GEV01_30330 (A0A843SKN0)
  O-phospho-L-threonine + H(+) = (R)-1-aminopropan-2-yl phosphate + CO2 [RHEA:11492]
Other members. Genes: cobD (GEV01_11925, A0A843SCK9), cobJ (GEV01_24130, A0A843SH79), GEV01_24160 (A0A843SJG1), cbiN (GEV01_24185, A0A843SKB3), cobM (GEV01_24170, A0A843SKL8), cbiM (GEV01_24190, A0A843SL15), cobD (GEV01_30335, A0A843SNR8), cobQ (GEV01_30320, A0A843SP99), cbiE (GEV01_24150, A0A843SQW1)
